A KEGG organism pathway
Organism: Devosia algicola (Prokaryotes > Bacteria > Alphaproteobacteria > Devosia)
Derived from the reference map by orthology, which does not show that the pathway is active here.

[Genes]
  PSQ19_03045: hypothetical protein [K01581; EC 4.1.1.17]
  petA (PSQ19_08855): ubiquinol-cytochrome c reductase iron-sulfur subunit [K00411; EC 7.1.1.8]

Name of this pathway: Efferocytosis - Devosia algicola
KEGG pathway dag04148
Class: Cellular Processes > Transport and catabolism
